Organism: Streptomyces diacarni. Proteins placed by automatic annotation (unreviewed entries).

Other members. Genes: lspA (DTL70_16600, A0A367EYA8)

Pathway: lipoprotein biosynthesis (signal peptide cleavage) (protein modification) in Streptomyces diacarni.
